Gut microbiome atlas model msp_0452: Reactions with no subsystem (part 2 of 3)
Organism: unclassified Clostridiales 5 (metagenomic species pangenome msp_0452)
442 reactions.

142. anteisoheptadecanoyl-1-acylglycerol-3-phosphate O-acyltransferase (rxn10215), EC 2.3.1.51
   fa12coa + 1-anteisoheptadecanoyl-sn-glycerol 3-phosphate -> CoA + 1,2-dianteisoheptadecanoyl-sn-glycerol 3-phosphate  (cytosol)

143. isotetradecanoyl-glycerol-3-phosphate O-acyltransferase (rxn10207), EC 2.3.1.15
   Glycerol-3-phosphate + fa1coa -> CoA + 1-isotetradecanoyl-sn-glycerol 3-phosphate  (cytosol)

144. isotetradecanoyl-1-acylglycerol-3-phosphate O-acyltransferase (rxn10216), EC 2.3.1.51
   fa1coa + 1-isotetradecanoyl-sn-glycerol 3-phosphate -> CoA + 1,2-diisotetradecanoyl-sn-glycerol 3-phosphate  (cytosol)

145. isopentadecanoyl-glycerol-3-phosphate O-acyltransferase (rxn10208), EC 2.3.1.15
   Glycerol-3-phosphate + fa3coa -> CoA + 1-isopentadecanoyl-sn-glycerol 3-phosphate  (cytosol)

146. isopentadecanoyl-1-acylglycerol-3-phosphate O-acyltransferase (rxn10217), EC 2.3.1.51
   fa3coa + 1-isopentadecanoyl-sn-glycerol 3-phosphate -> CoA + 1,2-diisopentadecanoyl-sn-glycerol 3-phosphate  (cytosol)

147. anteisopentadecanoyl-glycerol-3-phosphate O-acyltransferase (rxn10209), EC 2.3.1.15
   Glycerol-3-phosphate + fa4coa -> CoA + 1-anteisopentadecanoyl-sn-glycerol 3-phosphate  (cytosol)

148. anteisopentadecanoyl-1-acylglycerol-3-phosphate O-acyltransferase (rxn10218), EC 2.3.1.51
   fa4coa + 1-anteisopentadecanoyl-sn-glycerol 3-phosphate -> CoA + 1,2-dianteisopentadecanoyl-sn-glycerol 3-phosphate  (cytosol)

149. isohexadecanoyl-glycerol-3-phosphate O-acyltransferase (rxn10210), EC 2.3.1.15
   Glycerol-3-phosphate + fa6coa -> CoA + 1-isohexadecanoyl-sn-glycerol 3-phosphate  (cytosol)

150. isohexadecanoyl-1-acylglycerol-3-phosphate O-acyltransferase (rxn10219), EC 2.3.1.51
   fa6coa + 1-isohexadecanoyl-sn-glycerol 3-phosphate -> CoA + 1,2-diisohexadecanoyl-sn-glycerol 3-phosphate  (cytosol)

151. fatty-acid-CoA ligase (octadecanoate transport via vectoral Co-A coupling) (rxn08454), EC 6.2.1.3
   ATP + CoA + H+ + ocdca -> PPi + AMP + strcoa  (cytosol)

152. stearoyl-1-acylglycerol-3-phosphate O-acyltransferase (rxn10213), EC 2.3.1.51
   strcoa + 1-octadecanoyl-sn-glycerol 3-phosphate -> CoA + 1,2-dioctadecanoyl-sn-glycerol 3-phosphate  (cytosol)

153. fatty-acid-CoA ligase (hexadecenoate transport via vectoral Co-A coupling) (rxn08453), EC 6.2.1.3
   ATP + CoA + H+ + hexadecenoate -> PPi + AMP + Hexadecenoyl-CoA  (cytosol)

154. myristoyl-1-acylglycerol-3-phosphate O-acyltransferase (rxn10212), EC 2.3.1.51
   Myristoyl-CoA + 1-tetradecanoyl-sn-glycerol 3-phosphate -> CoA + 1,2-ditetradecanoyl-sn-glycerol 3-phosphate  (cytosol)

155. fatty-acid-CoA ligase (octadecenoate transport via vectoral Co-A coupling) (rxn08455), EC 6.2.1.3
   ATP + CoA + H+ + octadecenoate -> PPi + AMP + Octadecenoyl-CoA  (cytosol)

156. Lysophospholipase L1 (2-acylglycerophosphotidate, n-C14:1) (periplasm) (rxn08798), EC 3.1.1.5
   H2O + 1-tetradec-7-enoyl-sn-glycerol 3-phosphate -> H+ + Glycerol-3-phosphate + tetradecenoate  (cytosol)

157. fatty-acid-CoA ligase (tetradecenoate transport via vectoral Co-A coupling) (rxn08451), EC 6.2.1.3
   ATP + CoA + H+ + tetradecenoate -> PPi + AMP + Tetradecenoyl-CoA  (cytosol)

158. 1-tetradecanoyl-sn-glycerol 3-phosphate O-acyltransferase (n-C12:0) (rxn08083), EC 2.3.1.51
   Dodecanoyl-ACP + 1-dodecanoyl-sn-glycerol 3-phosphate -> ACP + 1,2-didodecanoyl-sn-glycerol 3-phosphate  (cytosol)

159. Lysophospholipase L1 (2-acylglycerophosphotidate, n-C12:0) (periplasm) (rxn08796), EC 3.1.1.5
   H2O + 1-dodecanoyl-sn-glycerol 3-phosphate -> H+ + Glycerol-3-phosphate + ddca  (cytosol)

160. fatty-acid-CoA ligase (dodecanoate transport via vectoral Co-A coupling) (rxn08449), EC 6.2.1.3
   ATP + CoA + H+ + ddca -> PPi + AMP + Lauroyl-CoA  (cytosol)

161. 2-Methyl-3-oxopropanoate:NAD+ oxidoreductase (CoA-propanoylating) (rxn00671), EC 1.2.1.27
   NAD + CoA + 3-Oxo-2-methylpropanoate -> NADH + CO2 + Propionyl-CoA  (cytosol)

162. 2-Methylpropanoyl-CoA CoA-carbonylmutase (rxn00877), EC 5.4.99.13
   Isobutyryl-CoA <-> Butyryl-CoA  (cytosol)

163. sn-Glycero-3-phospho-1-inositol glycerophosphohydrolase (rxn00889), EC 3.1.4.44, 3.1.4.46
   H2O + sn-glycero-3-Phospho-1-inositol -> Glycerol-3-phosphate + L-Inositol  (cytosol)

164. S-(5-deoxy-D-ribos-5-yl)-L-homocysteine homocysteine-lyase (rxn00955), EC 4.4.1.21
   H2O + S-Ribosylhomocysteine -> D-Ribose + Homocysteine  (cytosol)

165. N-D-ribosylpurine ribohydrolase (rxn01683), EC 3.2.2.1
   H2O + Nebularine <-> D-Ribose + Purine  (cytosol)

166. Purine nucleoside:orthophosphate ribosyltransferase (rxn01684), EC 2.4.2.1
   Phosphate + H+ + Nebularine <-> Purine + Ribose 1-phosphate  (cytosol)

167. Pyrimidine-nucleoside:orthophosphate alpha-D-ribosyltransferase (rxn01650), EC 2.4.2.2
   Phosphate + N-D-Ribosylpyrimidine <-> Pyrimidine + Ribose 1-phosphate  (cytosol)

168. Carbamoyl-phosphate:putrescine carbamoyltransferase (rxn01020), EC 2.1.3.6
   Putrescine + Carbamoylphosphate -> Phosphate + 2 H+ + N-Carbamoylputrescine  (cytosol)

169. Lactose 6-phosphate galactohydrolase (rxn01228), EC 3.2.1.23
   H2O + Lactose-6-phosphate -> Phosphate + H+ + LACT  (cytosol)

170. Lactose galactohydrolase (rxn00816), EC 3.2.1.108, 3.2.1.23
   H2O + LACT -> D-Glucose + Galactose  (cytosol)

171. Amylomaltase (maltohexaose) (rxn08129), EC 2.4.1.25
   Maltose + Maltohexaose <-> D-Glucose + Maltoheptaose  (cytosol)

172. beta-glucosidase (methyl-alpha-D-glucoside) (rxn09978), EC 3.2.1.21
   H2O + alpha-Methyl-D-glucoside <-> D-Glucose + Methanol  (cytosol)

173. beta-glucosidase (rxn09979), EC 3.2.1.21
   H2O + beta-Methylglucoside <-> D-Glucose + Methanol  (cytosol)

174. Protein-L-glutamate-O4-methyl-ester acylhydrolase (rxn06196), EC 3.1.1.61
   H2O + Protein glutamate methyl ester <-> H+ + Methanol + Protein glutamate  (cytosol)

175. aldose-1-epimerase (rxn08582), EC 5.1.3.3
   beta D-Galactose <-> Galactose  (cytosol)

176. butanoate:NAD+ delta2-oxidoreductase (rxn01237), EC 1.3.1.31
   NADH + H+ + 2-Butenoate -> NAD + Butyrate  (cytosol)

177. Dihydrolipoamide:NAD+ oxidoreductase (rxn01241), EC 1.8.1.4
   NAD + Dihydrolipoamide <-> NADH + H+ + Lipoamide  (cytosol)

178. 3-methyl-2-oxobutanoate:[dihydrolipoyllysine-residue (rxn01244), EC 1.2.4.4
   H+ + 3-Methyl-2-oxobutanoate + Lipoamide -> CO2 + S-(2-Methylpropionyl)-dihydrolipoamide  (cytosol)

179. 4-methyl-2-oxopentanoate:[dihydrolipoyllysine-residue (rxn01245), EC 1.2.4.4
   H+ + 4MOP + Lipoamide -> CO2 + S-(3-Methylbutanoyl)-dihydrolipoamide  (cytosol)

180. (S)-3-Methyl-2-oxopentanoate:[dihydrolipoyllysine-residue (rxn02950), EC 1.2.4.4
   H+ + Lipoamide + 3MOP -> CO2 + S-(2-Methylbutanoyl)-dihydrolipoamide  (cytosol)

181. 4-methyl-2-oxopentanoate:[dihydrolipoyllysine-residue (rxn06031), EC 1.2.4.4
   H+ + 4MOP + Lipoamide -> CO2 + S-(3-Methylbutanoyl)-dihydrolipoamide-E  (cytosol)

182. (S)-3-Methyl-2-oxopentanoate:[dihydrolipoyllysine-residue (rxn06621), EC 1.2.4.4
   H+ + Lipoamide + 3MOP -> CO2 + S-(2-Methylbutanoyl)-dihydrolipoamide-E  (cytosol)

183. Isomaltose 6-alpha-D-glucanohydrolase (rxn01259), EC 3.2.1.10
   H2O + Brachiose -> 2 D-Glucose  (cytosol)

184. N-Acyl-O-acetylneuraminate O-acetylesterase (rxn01321), EC 3.1.1.53
   H2O + N-Acetyl-O-acetylneuraminate -> Acetate + H+ + Neu5Ac  (cytosol)

185. 3-Hydroxy-2-methylpropanoate:NAD+ oxidoreductase (rxn01480), EC 1.1.1.31, 1.1.1.35
   NADH + H+ + 3-Oxo-2-methylpropanoate -> NAD + 3-Hydroxyisobutyrate  (cytosol)

186. Pyrimidine-5'-nucleotide phosphoribo(deoxyribo)hydrolase (rxn01562), EC 3.2.2.10
   H2O + Pyrimidine 5'-nucleotide -> 3 H+ + ribose-5-phosphate + Pyrimidine  (cytosol)

187. ATP:streptomycin 3''-adenylyltransferase (rxn01594), EC 2.7.7.47
   ATP + Streptomycin -> PPi + 3''-Adenylylstreptomycin  (cytosol)

188. NTP phosphohydrolase (rxn01666), EC 3.6.1.15
   H2O + NTP -> Phosphate + H+ + NDP  (cytosol)

189. Shikimate:NADP+ 5-oxidoreductase (rxn01741), EC 1.1.1.25
   NADPH + H+ + 5-Dehydroshikimate -> NADP + Shikimate  (cytosol)

190. Allantoin amidohydrolase (rxn01748), EC 3.5.2.5
   H2O + Allantoin -> H+ + Allantoate  (cytosol)

191. L-Arabinono-1,5-lactone lactonohydrolase (rxn01829), EC 3.1.1.17
   H2O + L-Arabinono-1,5-lactone -> H+ + L-Arabinonate  (cytosol)

192. 5alpha-cholestan-3-one:NADP+ delta7-oxidoreductase (rxn01901), EC 1.3.1.22
   NADPH + H+ + Cholestenone -> NADP + 5alpha-Cholestan-3-one  (cytosol)

193. 2-Acyl-sn-glycero-3-phosphocholine acylhydrolase (rxn01982), EC 3.1.1.5
   H2O + 3-Lysolecithin -> Carboxylic acid + H+ + Glycerophosphocholine  (cytosol)

194. (R)-10-Hydroxystearate 10-hydro-lyase (rxn02023), EC 4.2.1.53
   H2O + Oleate -> (R)-10-Hydroxystearate  (cytosol)

195. ATP:D-hexose 6-phosphotransferase (rxn02042), EC 2.7.1.1
   ATP + D-Hexose -> ADP + D-Hexose 6-phosphate  (cytosol)

196. ATP:D-hexose 6-phosphotransferase (rxn02057), EC 2.7.1.1
   ATP + Sorbitol -> ADP + Sorbitol 6-phosphate  (cytosol)

197. 2-Propyn-1-al:NAD+ oxidoreductase (rxn02106), EC 1.2.1.3
   H2O + NAD + 2-Propyn-1-al -> NADH + 2 H+ + Propynoate  (cytosol)

198. dTDPglucose 4-epimerase (rxn02138), EC 5.1.3.2
   dTDPglucose <-> dTDP-galactose  (cytosol)

199. 3'-Ribonucleotide phosphohydrolase (rxn02195), EC 3.1.3.6
   H2O + 3'-Ribonucleotide -> Phosphate + H+ + Ribonucleoside  (cytosol)

200. 1-Palmitoylglycerol-3-phosphate:NADP+ oxidoreductase (rxn02410), EC 1.1.1.101
   NADPH + H+ + Palmitoylglycerone phosphate -> NADP + 1-Palmitoylglycerol 3-phosphate  (cytosol)

201. Nucleoside-2',3'-cyclic-phosphate 3'-nucleotidohydrolase (rxn02454), EC 3.1.4.16
   H2O + 2',3'-Cyclic nucleotide -> Nucleoside 3'-phosphate  (cytosol)

202. Galactosylglycerol galactohydrolase (rxn02581), EC 3.2.1.23
   H2O + Galactosylglycerol -> Glycerol + Galactose  (cytosol)

203. (S,S)-Butane-2,3-diol:NAD+ oxidoreductase (rxn02632), EC 1.1.1.76
   NAD + (S,S)-2,3-Butanediol <-> NADH + H+ + (S)-Acetoin  (cytosol)

204. Digalactosylceramide galactohydrolase (rxn02822), EC 3.2.1.22
   H2O + Digalactosylceramide -> Galactose + Cerebroside  (cytosol)

205. N-Acetylmuramoyl-Ala amidohydrolase (rxn02875), EC 3.5.1.28
   H2O + N-Acetylmuramoyl-Ala <-> L-Alanine + N-Acetyl-D-muramoate  (cytosol)

206. N-Acetylmuramoyl-Ala amidohydrolase (rxn14346), EC 3.5.1.28
   H2O + N-Acetylmuramoyl-Ala <-> L-Alanine + N-Acetylmuramate  (cytosol)

207. Trihexosylceramide N-acetylhexosaminohydrolase (rxn02922), EC 3.2.1.52
   H2O + Globoside -> N-Acetyl-D-chondrosamine + Trihexosylceramide  (cytosol)

208. 3-Phospho-D-erythronate hydro-lyase (rxn02936), EC 4.2.1.11
   3-Phospho-D-erythronate <-> H2O + Phosphoenol-4-deoxy-3-tetrulosonate  (cytosol)

209. Glycoprotein-N-acetyl-D-glucosaminyl-phospho-D-mannose (rxn03036), EC 3.1.4.45
   H2O + Glycoprotein N-acetyl-D-glucosaminyl-phospho-D-mannose -> N-Acetyl-D-glucosamine + Glycoprotein phospho-D-mannose  (cytosol)

210. 1-(1-Alkenyl)-sn-glycero-3-phosphocholine acylhydrolase (rxn03102), EC 3.1.1.5
   H2O + 1-Alkenylglycerophosphocholine -> H+ + Glycerophosphocholine + Alkenate  (cytosol)

211. ATP:L-methione S-adenosyltransferase (rxn03264), EC 2.5.1.6
   H2O + ATP + Selenomethionine <-> Phosphate + PPi + Se-Adenosylselenomethionine  (cytosol)

212. rxn03282, EC 1.1.1.1
   NAD + 5beta-Cholestane-3alpha,7alpha,26-triol <-> NADH + H+ + 3alpha,7alpha-Dihydroxy-5beta-cholestan-26-al  (cytosol)

213. 3alpha,7alpha-Dihydroxy-5beta-cholestan-26-al:NAD+ oxidoreductase (rxn03106), EC 1.2.1.3
   H2O + NAD + 3alpha,7alpha-Dihydroxy-5beta-cholestan-26-al -> NADH + 2 H+ + 3alpha,7alpha-Dihydroxy-5beta-cholestanate  (cytosol)

214. Selenocystathionine Lysteine-lyase (deaminating) (rxn03374), EC 4.4.1.1
   H2O + Selenocystathionine <-> NH3 + 2-Oxobutyrate + Selenocysteine  (cytosol)

215. Se-Adenosylselenohomocysteine hydrolase (rxn03378), EC 3.3.1.1
   H2O + Se-Adenosylselenohomocysteine <-> Adenosine + Selenohomocysteine  (cytosol)

216. Bilirubin beta-diglucuronide glucuronosohydrolase (rxn03387), EC 3.2.1.31
   2 H2O + 4 H+ + Bilirubin-bisglucuronoside -> 2 Glucuronate + D-Urobilinogen  (cytosol)

217. Bilirubin beta-diglucuronide glucuronosohydrolase (rxn11641), EC 1.-.-.-, 3.2.1.31
   2 H2O + 6 H+ + Bilirubin-bisglucuronoside + Donor <-> 2 Glucuronate + D-Urobilinogen + Oxidized donor  (cytosol)

218. Undecaprenyl-diphospho-N-acetylmuramoyl-(N-acetylglucosamine)- (rxn03409), EC 6.3.1.2
   ATP + NH3 + Undecaprenyl-diphospho-N-acetylmuramoyl--N-acetylglucosamine-L-ala-D-glu-meso-2-6-diaminopimeloyl-D-ala-D-ala -> ADP + Phosphate + H+ + Undecaprenyl-diphospho-N-acetylmuramoyl-(N-acetylglucosamine)-L-alanyl-D-glutaminyl-meso-2,6-diaminopimeloyl-D-alanyl-D-alanine  (cytosol)

219. Gal-beta1->3GalNAc-beta1->4Gal-beta1->4Glc-beta1->1'Cer (rxn03462), EC 3.2.1.23
   H2O + GA1 -> Galactose + GA2  (cytosol)

220. beta-D-Galactosyl-1,4-beta-D-glucosylceramide (rxn02495), EC 3.2.1.52
   H2O + GA2 -> N-Acetyl-D-chondrosamine + LacCer  (cytosol)

221. Acylneuraminyl hydrolase (rxn03465), EC 3.2.1.18
   H2O + GQ1 -> Neu5Ac + GT1b  (cytosol)

222. rxn03467, EC 3.2.1.18
   H2O + GT1b -> Neu5Ac + GD1b  (cytosol)

223. rxn03548, EC 1.1.1.1
   trans-3-Chloro-2-propene-1-ol -> 2 H+ + 3-Chloroallyl aldehyde  (cytosol)

224. ADPglucose:sn-glycerol-3-phosphate 2-beta-D-glucosyltransferase (rxn03553), EC 1.2.1.3
   H2O + 3-Chloroallyl aldehyde -> 3 H+ + cis-3-Chloroacrylic acid  (cytosol)

225. rxn03549, EC 1.1.1.1
   cis-3-Chloro-2-propene-1-ol -> 2 H+ + 3-Chloroallyl aldehyde  (cytosol)

226. 2-Hydroxy-5-methyl-cis,cis-muconic semialdehyde formylhydrolase (rxn03608), EC 3.7.1.9
   H2O + 2-Hydroxy-5-methyl-cis,cis-muconic semialdehyde -> Formate + H+ + 2-Oxohex-trans-4-enoate  (cytosol)

227. Formyl-L-methionyl peptide amidohydrolase (rxn06947), EC 3.5.1.88
   H2O + Formyl-L-methionyl peptide <-> Formate + H+ + Methionyl peptide  (cytosol)

228. Methylmalonyl-CoA carboxy-lyase (rxn03674), EC 4.1.1.9
   H+ + Methylmalonyl-CoA -> CO2 + Propionyl-CoA  (cytosol)

229. trans-hexaprenyltranstransferase (rxn03891), EC 2.5.1.30
   Isopentenyldiphosphate + all-trans-Hexaprenyl diphosphate -> PPi + all-trans-Heptaprenyl diphosphate  (cytosol)

230. rxn12008, EC 2.5.1.-
   Isopentenyldiphosphate + all-trans-Heptaprenyl diphosphate -> PPi + Farnesylfarnesylgeraniol  (cytosol)

231. (E)-octaprenyl-diphosphate:isopentenyl-diphosphate (rxn05028), EC 2.5.1.11
   Isopentenyldiphosphate + Farnesylfarnesylgeraniol -> PPi + Solanesyl diphosphate  (cytosol)

232. (E)-nonaprenyl-diphosphate:isopentenyl-diphosphatenonaprenyltranstransferase (rxn14012), EC 2.5.1.-
   Isopentenyldiphosphate + Solanesyl diphosphate -> PPi + all trans Decaprenyl diphosphate  (cytosol)

233. di-trans,poly-cis-decaprenyl-diphosphate:isopentenyl-diphosphate (rxn05030), EC 2.5.1.31
   Isopentenyldiphosphate + all trans Decaprenyl diphosphate -> PPi + Bactoprenyl diphosphate  (cytosol)

234. murein polymerizing transglycosylase 2 (three linked units) (rxn08958)
   Undecaprenyl-diphospho-N-acetylmuramoyl--N-acetylglucosamine-L-ala-D-glu-meso-2-6-diaminopimeloyl-D-ala-D-ala + two linked disacharide pentapeptide murein units (uncrosslinked, middle of chain) <-> Bactoprenyl diphosphate + three linked disacharide pentapeptide murein units (uncrosslinked, middle of chain)  (cytosol)

235. murein crosslinking transpeptidase 1A:(A2pm->D-ala) (periplasm) (rxn08889)
   three linked disacharide pentapeptide murein units (uncrosslinked, middle of chain) <-> 2 D-Alanine + three disacharide linked murein units (pentapeptide crosslinked tetrapeptide (A2pm->D-ala) tetrapeptide corsslinked tetrapeptide (A2pm->D-ala)) (middle of chain)  (cytosol)

236. murein D,D-carboxypeptidase (murein5px4p) (periplasm) (rxn08890), EC 3.4.16.4
   H2O + two disacharide linked murein units, pentapeptide crosslinked tetrapeptide (A2pm->D-ala) (middle of chain) <-> D-Alanine + two disacharide linked murein units, tetrapeptide corsslinked tetrapeptide (A2pm->D-ala) (middle of chain)  (cytosol)

237. murein D,D-carboxypeptidase (murein5px4px4p) (periplasm) (rxn08891), EC 3.4.16.4
   H2O + three disacharide linked murein units (pentapeptide crosslinked tetrapeptide (A2pm->D-ala) tetrapeptide corsslinked tetrapeptide (A2pm->D-ala)) (middle of chain) <-> D-Alanine + three disacharide linked murein units (tetrapeptide crosslinked tetrapeptide (A2pm->D-ala) & tetrapeptide corsslinked tetrapeptide (A2pm->D-ala)) (middle of chain)  (cytosol)

238. murein D,D-carboxypeptidase (murein5p5p) (periplasm) (rxn08892), EC 3.4.16.4
   H2O + two linked disacharide pentapeptide murein units (uncrosslinked, middle of chain) <-> D-Alanine + two linked disacharide pentapeptide and tetrapeptide murein units (uncrosslinked, middle of chain)  (cytosol)

239. murein D,D-carboxypeptidase (murein5p4p) (periplasm) (rxn08893), EC 3.4.16.4
   H2O + two linked disacharide pentapeptide and tetrapeptide murein units (uncrosslinked, middle of chain) <-> D-Alanine + two linked disacharide tetrapeptide murein units (uncrosslinked, middle of chain)  (cytosol)

240. murein D,D-carboxypeptidase (murein5p3p) (periplasm) (rxn08894), EC 3.4.16.4
   H2O + two linked disacharide pentapeptide and tripeptide murein units (uncrosslinked, middle of chain) <-> D-Alanine + two linked disacharide tetrapeptide and tripeptide murein units (uncrosslinked, middle of chain)  (cytosol)

241. murein L,D-carboxypeptidase (murein4p4p) (periplasm) (rxn08927), EC 3.4.17.13
   H2O + two linked disacharide tetrapeptide murein units (uncrosslinked, middle of chain) <-> D-Alanine + two linked disacharide tetrapeptide and tripeptide murein units (uncrosslinked, middle of chain)  (cytosol)

242. murein L,D-carboxypeptidase (murein4p3p) (periplasm) (rxn08929), EC 3.4.17.13
   H2O + two linked disacharide tetrapeptide and tripeptide murein units (uncrosslinked, middle of chain) <-> D-Alanine + two linked disacharide tripeptide murein units (uncrosslinked, middle of chain)  (cytosol)

243. murein D,D-endopeptidase (murein5px4p) (periplasm) (rxn08897)
   H2O + two disacharide linked murein units, pentapeptide crosslinked tetrapeptide (A2pm->D-ala) (middle of chain) <-> two linked disacharide pentapeptide and tetrapeptide murein units (uncrosslinked, middle of chain)  (cytosol)

244. L-iditol:NAD+ 2-oxidoreductase (rxn04943), EC 1.1.1.14
   NADH + H+ + L-Sorbose -> NAD + L-Iditol  (cytosol)

245. 5'-ribonucleotide phosphohydrolase (rxn05050), EC 3.1.3.5
   H2O + 5'-Ribonucleotide -> Phosphate + H+ + Ribonucleoside  (cytosol)

246. FACOAL140(ISO) (rxn05247), EC 6.2.1.3
   ATP + CoA + H+ + fa1 -> PPi + AMP + fa1coa  (cytosol)

247. FACOAL150(anteiso) (rxn05248), EC 6.2.1.3
   ATP + CoA + H+ + fa4 -> PPi + AMP + fa4coa  (cytosol)

248. FACOAL150(ISO) (rxn05249), EC 6.2.1.3
   ATP + CoA + H+ + fa3 -> PPi + AMP + fa3coa  (cytosol)

249. FACOAL160(ISO) (rxn05250), EC 6.2.1.3
   ATP + CoA + H+ + fa6 -> PPi + AMP + fa6coa  (cytosol)

250. FACOAL170(anteiso) (rxn05251), EC 6.2.1.3
   ATP + CoA + H+ + fa12 -> PPi + AMP + fa12coa  (cytosol)

251. FACOAL170(ISO) (rxn05252), EC 6.2.1.3
   ATP + CoA + H+ + fa11 -> PPi + AMP + fa11coa  (cytosol)

252. Chloride:hydrogen-peroxide oxidoreductase (rxn05762), EC 1.11.1.10
   H2O2 + 2 Cl- + 2 RH <-> 2 H2O + 2 RCl  (cytosol)

253. rxn05778, EC 1.4.1.1, 1.4.1.2, 1.4.1.3, 1.4.1.4, 1.4.1.5, 1.4.1.7, 1.4.1.8, 1.4.1.9, 1.4.1.10, 1.4.1.12, 1.4.1.15, 1.4.1.19, 1.4.1.20
   NADH + NH3 + 2-Oxo acid -> H2O + NAD + alpha-Amino acid  (cytosol)

254. rxn05779, EC 1.4.1.1, 1.4.1.2, 1.4.1.3, 1.4.1.4, 1.4.1.5, 1.4.1.7, 1.4.1.8, 1.4.1.9, 1.4.1.10, 1.4.1.12, 1.4.1.15, 1.4.1.19, 1.4.1.20
   NADPH + NH3 + 2-Oxo acid -> H2O + NADP + alpha-Amino acid  (cytosol)

255. Secondary_alcohol:NAD+ oxidoreductase (rxn05872), EC 1.1.1.1
   NADH + H+ + Ketone -> NAD + Secondary alcohol  (cytosol)

256. L-Histidinal:NAD+ oxidoreductase (rxn05934), EC 1.1.1.23
   2 NADH + H+ + L-Histidine -> H2O + 2 NAD + L-Histidinal  (cytosol)

257. 2-Lysophosphatidylcholine acylhydrolase (rxn05962), EC 3.1.1.5
   2 H2O + Lecithin -> 2 Carboxylic acid + 2 H+ + Glycerophosphocholine  (cytosol)

258. 2,3-Dimethylmalate pyruvate-lyase (rxn05988), EC 4.1.3.32
   (2R,3S)-2,3-Dimethylmalate -> Pyruvate + Propionate  (cytosol)

259. RCH2NH2:oxygen oxidoreductase(deaminating)(flavin-containing) (rxn06056), EC 1.4.3.4, 1.4.3.6, 1.4.3.21
   H2O + O2 + H+ + RCH2NH2 -> NH3 + H2O2 + RCHO  (cytosol)

260. Aldehyde:NAD+ oxidoreductase (rxn05853), EC 1.2.1.3
   H2O + NAD + RCHO -> NADH + Carboxylic acid + 2 H+  (cytosol)

261. primary_alcohol:NADP+ oxidoreductase (rxn05873), EC 1.1.1.2, 1.1.1.71
   NADPH + H+ + RCHO -> NADP + 1-Alcohol  (cytosol)

262. NADH:ubiquinone oxidoreductase (rxn06108), EC 1.6.5.3
   NADH + H+ + Q -> NAD + QH2  (cytosol)

263. Protein glutamine amidohydrolase (rxn06194), EC 3.5.1.44
   H2O + Protein glutamine -> NH3 + Protein glutamate  (cytosol)

264. UDP-N-acetyl-D-glucosamine:phosphatidylinositol (rxn06209), EC 2.4.1.198
   UDP-N-acetylglucosamine + 1-Phosphatidyl-myo-inositol <-> UDP + N-Acetyl-D-glucosaminylphosphatidylinositol  (cytosol)

265. rxn06285, EC 2.1.1.72
   S-Adenosyl-L-methionine + DNA adenine -> S-Adenosyl-homocysteine + H+ + DNA 6-methylaminopurine  (cytosol)

266. tRNA-uridine uracilmutase (rxn06298), EC 5.4.99.12
   tRNA uridine -> tRNA pseudouridine  (cytosol)

267. alpha-L-fucoside fucohydrolase (rxn06328), EC 3.2.1.51
   H2O + alpha-L-Fucoside -> Alcohol + L-Fucose  (cytosol)

268. ADP-D-ribosyl-[dinitrogen reductase] ADPribosylhydrolase (rxn06381), EC 3.2.2.24
   H2O + ADP-D-ribosyl-[dinitrogen reductase] <-> ADP-D-ribose + [Dinitrogen reductase]  (cytosol)

269. rxn06394, EC 3.2.1.18
   H2O + GM3 -> Neu5Ac + LacCer  (cytosol)

270. 5,10-Methylenetetrahydrofolate:tRNA-UpsiC (rxn06459), EC 2.1.1.74
   5-10-Methylenetetrahydrofolate + FADH2 + tRNA UpsiC -> FAD + Tetrahydrofolate + tRNA TpsiC  (cytosol)

271. tRNA-guanine:queuine tRNA-ribosyltransferase (rxn06485), EC 2.4.2.29
   Base Q + tRNA guanine -> H+ + Guanine + tRNA queuine  (cytosol)

272. (S)-2-haloacid halidohydrolase (rxn06500), EC 3.8.1.2, 3.8.1.10
   H2O + (S)-2-Haloacid <-> 2 H+ + Halide + (R)-2-Hydroxyacid  (cytosol)

273. S-(2-Hydroxyacyl)glutathione hydrolase (rxn06584), EC 3.1.2.6
   H2O + S-(2-Hydroxyacyl)glutathione -> GSH + 2-Hydroxy carboxylate  (cytosol)

274. arsenate reductase (rxn08171), EC 1.20.4.1
   2 GSH + 2 H+ + Arsenate <-> H2O + Oxidized glutathione + Arsenite  (cytosol)

275. Aminoacyl-tRNA aminoacylhydrolase (rxn06624), EC 3.1.1.29
   H2O + N-Substituted aminoacyl-tRNA -> H+ + tRNA + N-Substituted amino acid  (cytosol)

276. Digalactosyl-diacylglycerol galactohydrolase (rxn06701), EC 3.2.1.22
   H2O + DGDG -> Galactose + MGDG  (cytosol)

277. Biotin:apo-[acetyl-CoA:carbondioxide ligase (ADP-forming)] ligase (rxn06726), EC 6.3.4.15
   ATP + H+ + BIOT + Apo-[acetyl-CoA carboxylase] -> PPi + AMP + Holo-[acetyl-CoA carboxylase]  (cytosol)

278. rxn06760, EC 3.2.1.18
   H2O + GD1a -> Neu5Ac + GM1  (cytosol)

279. D-Galactosyl-N-acetyl-D-galactosaminyl-(N-acetylneuraminyl)-D- (rxn06751), EC 3.2.1.23
   H2O + GM1 -> Galactose + GM2  (cytosol)

280. rxn06752, EC 3.2.1.18
   H2O + GM2 -> Neu5Ac + GA2  (cytosol)

281. Formate acetyltransferase-glycine (rxn06768), EC 1.97.1.4
   S-Adenosyl-L-methionine + Dihydroflavodoxin + [Formate C-acetyltransferase]-glycine <-> L-Methionine + 5'-Deoxyadenosine + Flavodoxin semiquinone + [Formate C-acetyltransferase]-glycin-2-yl radical  (cytosol)

282. L-methionine:thioredoxin-disulfide S-oxidoreductase (rxn07437), EC 1.8.4.11, 1.8.4.13
   H2O + L-Methionine + trdox <-> trdrd + L-Methionine (S)-S-oxide  (cytosol)

283. cysteine synthase (Thiosulfate) (rxn05733), EC 4.2.99.8, 2.5.1.47, 2.5.1.49
   H2S2O3 + O-Acetyl-L-serine + trdrd -> Acetate + Sulfite + L-Cysteine + trdox  (cytosol)

284. peptide-L-methionine:thioredoxin-disulfide S-oxidoreductase (rxn06595), EC 1.8.4.11
   H2O + trdox + Peptide-L-methionine <-> trdrd + Peptide-L-methionine (S)-S-oxide  (cytosol)

285. 2'-Deoxyribonucleoside triphosphate:oxydized-thioredoxin (rxn06648), EC 1.17.4.2
   Ribonucleoside triphosphate + trdrd -> H2O + 2'-Deoxyribonucleoside triphosphate + trdox  (cytosol)

286. peptide-methionine:thioredoxin-disulfide S-oxidoreductase (rxn07438), EC 1.8.4.12
   H2O + trdox + Peptide-L-methionine <-> trdrd + Peptide-L-methionine (R)-S-oxide  (cytosol)

287. Cyanoglycoside glucohydrolase (rxn06823), EC 3.2.1.21
   H2O + Cyanoglycoside -> D-Glucose + Cyanohydrin  (cytosol)

288. rxn06889, EC 1.1.1.1
   cis-3-Chloro-2-propene-1-ol -> 2 H+ + cis-3-Chloroallyl aldehyde  (cytosol)

289. rubredoxin:superoxide oxidoreductase (rxn06958), EC 1.15.1.2
   2 H+ + O2- + Reduced rubredoxin <-> H2O2 + Oxidized rubredoxin  (cytosol)

290. rxn07056, EC 3.5.1.1, 3.5.1.2, 3.5.1.3, 3.5.1.4, 3.5.1.5, 3.5.1.6, 3.5.1.12, 3.5.1.19, 3.5.1.20, 3.5.1.29, 3.5.1.30, 3.5.1.35, 3.5.1.38, 3.5.1.42, 3.5.1.43, 3.5.1.44
   H2O + Amide -> NH3 + Carboxylic acid  (cytosol)

291. rxn07059, EC 3.5.3.5, 3.5.3.6, 3.5.3.9, 3.5.3.12, 3.5.3.13
   NH3 + Amide -> H2O + H+ + Amidines  (cytosol)

292. 3-oxoacyl-[acyl-carrier-protein] reductase (n-C12:1) (rxn07987), EC 1.1.1.100
   NADPH + H+ + 3-oxo-cis-dodec-5-enoyl-[acyl-carrier protein] -> NADP + (R)-3-hydroxy-cis-dodec-5-enoyl-[acyl-carrier protein]  (cytosol)

293. 3-oxoacyl-[acyl-carrier-protein] reductase (n-C14:1) (rxn07989), EC 1.1.1.100
   NADPH + H+ + 3-oxo-cis-myristol-7-eoyl-[acyl-carrier protein] -> NADP + (R)-3-hydroxy-cis-myristol-7-eoyl-[acyl-carrier protein]  (cytosol)

294. 3-oxoacyl-[acyl-carrier-protein] reductase (n-C16:1) (rxn07991), EC 1.1.1.100
   NADPH + H+ + 3-oxo-cis-palm-9-eoyl-[acyl-carrier protein] -> NADP + (R)-3-hydroxy-cis-palm-9-eoyl-[acyl-carrier protein]  (cytosol)

295. 3-oxoacyl-[acyl-carrier-protein] reductase (n-C18:0) (rxn07992), EC 1.1.1.100
   NADPH + H+ + 3-Oxooctadecanoyl-[acyl-carrier protein] -> NADP + R-3-Hydroxyoctadecanoyl-acyl-carrierprotein-  (cytosol)